Edc3
Organism: Rattus norvegicus (translated from human by orthology)
Identifier: F1M7Z1

Regulation collected from pathway and interaction resources:
- Akt1 (RAC-alpha serine/threonine-protein kinase) acts on Edc3 [HPRD, PhosphoSite, iPTMnet, phosphoELM; PMID 20051463]
- A0A0G2JSI8 regulates transcription of Edc3 [HTRIdb; PMID 20610535]
- Phosphorylation at Ser160 by Akt1 [HPRD, PhosphoSite, phosphoELM]; Akt2 [HPRD, PhosphoSite, phosphoELM]
- Binding partners, no direction known: A6IL78 [HINT, HuRI, IntAct, SPIKE; PMID 16364915, 33961781, 35271311, 21516116, 25416956, 29892012, 17145710]; A6J406 [HINT, HPRD, HuRI, IntAct, SPIKE; PMID 16364915, 19285948, 26184334, 29510985, 31439631, 33961781, 35271311, 25416956, 29892012, 31515488, 32296183, 17145710]; A6J9I7 [HPRD, SPIKE; PMID 16364915, 17145710]; A6JZW6 [HuRI, IntAct; PMID 25416956, 29892012, 32296183]; A6KFQ2 [HuRI, IntAct; PMID 21516116, 25416956, 29892012, 31515488, 32296183]; Dcp1a [HINT, HuRI, IntAct, SPIKE; PMID 16364915, 19966221, 26496610, 33961781, 35271311, 27107012, 32296183, 17145710]; Edc3 [HINT, HuRI, IntAct; PMID 18678652, 25416956, 29892012, 31515488, 32296183]; Edc4 [HINT, SPIKE; PMID 16364915, 33961781, 35271311, 17145710]; Ywhab [DOMINO, HINT, HPRD, IntAct, SPIKE; PMID 15324660, 17353931, 24255178, 35271311, 17145710]; Ywhag [DOMINO, HINT, HPRD, IntAct, SPIKE; PMID 15324660, 17353931, 33961781, 35271311, 36931259, 17145710]; Ywhaq [HINT, IntAct, SPIKE; PMID 17353931, 33961781, 17145710]; Ywhaz [HINT, IntAct, SPIKE; PMID 15161933, 17353931, 35271311, 17145710]